Organism: Lacticaseibacillus saniviri JCM 17471 = DSM 24301. Proteins placed by automatic annotation (unreviewed entries).

Sub-pathway: nicotinate D-ribonucleotide from nicotinate
Step 1 of 1: nicotinate phosphoribosyltransferase (EC 6.3.4.21). Genes: IV56_GL002007 (A0A0R2MQV9)
  5-phospho-alpha-D-ribose 1-diphosphate + nicotinate + ATP + H2O = nicotinate beta-D-ribonucleotide + ADP + phosphate + diphosphate [RHEA:36163]

Sub-pathway: deamido-NAD(+) from nicotinate D-ribonucleotide
Step 1 of 1: nicotinate-nucleotide adenylyltransferase (EC 2.7.7.18). Genes: nadD (IV56_GL000802, A0A0R2MY18)
  nicotinate beta-D-ribonucleotide + ATP + H(+) = deamido-NAD(+) + diphosphate [RHEA:22860]

Sub-pathway: NAD(+) from deamido-NAD(+) (ammonia route)
Step 1 of 1: NAD(+) synthase (EC 6.3.1.5). Genes: nadE (IV56_GL002009, A0A0R2MZ03)
  deamido-NAD(+) + NH4(+) + ATP = AMP + diphosphate + NAD(+) + H(+) [RHEA:21188]

Pathway: NAD(+) biosynthesis (cofactor biosynthesis) in Lacticaseibacillus saniviri JCM 17471 = DSM 24301.
